EXOC1: predicted functional interactions
Reactome functional interaction network. Organism: Homo sapiens.

EXOC1 has a predicted functional interaction (classifier score) with ATG14 (0.93), CCDC93 (0.93), COG5 (0.93), EXOC3L1 (0.97), EXOC6B (0.90), SNAP29 (0.91), VPS51 (0.91), VPS53 (0.95).